DNA damage response > mismatch repair (MMR) > MSH2-x mismatch repair heterodimer components > component MSH7
Musa acuminata, MapMan bin assignment (PLAZA 5.0)

Identifier: 14.7.1.4
Parent bin: DNA damage response > mismatch repair (MMR) > MSH2-x mismatch repair heterodimer components

Genes assigned to this bin (1):
- Ma07_g13170
